Organism: Lachancea mirantina. Proteins placed by automatic annotation (unreviewed entries).

Member: 2-methoxy-6-polyprenyl-1,4-benzoquinol methylase (EC 2.1.1.201). Genes: COQ5 (LAMI_0G01640G, A0A1G4K7H5)
  a 2-methoxy-6-(all-trans-polyprenyl)benzene-1,4-diol + S-adenosyl-L-methionine = a 5-methoxy-2-methyl-3-(all-trans-polyprenyl)benzene-1,4-diol + S-adenosyl-L-homocysteine + H(+) [RHEA:28286]
Member: 3-demethylubiquinol 3-O-methyltransferase (EC 2.1.1.64); polyprenyldihydroxybenzoate methyltransferase (EC 2.1.1.114). Genes: COQ3 (LAMI_0B06656G, A0A1G4IX55)
  a 3-demethylubiquinol + S-adenosyl-L-methionine = a ubiquinol + S-adenosyl-L-homocysteine + H(+) [RHEA:44380]
  a 3-demethylubiquinone + S-adenosyl-L-methionine = a ubiquinone + S-adenosyl-L-homocysteine [RHEA:81215]
  a 3,4-dihydroxy-5-(all-trans-polyprenyl)benzoate + S-adenosyl-L-methionine = a 4-hydroxy-3-methoxy-5-(all-trans-polyprenyl)benzoate + S-adenosyl-L-homocysteine + H(+) [RHEA:44452]
Member: 4-hydroxybenzoate polyprenyltransferase (EC 2.5.1.39). Genes: COQ2 (LAMI_0A00958G, A0A1G4ILD6)
  an all-trans-polyprenyl diphosphate + 4-hydroxybenzoate = a 4-hydroxy-3-(all-trans-polyprenyl)benzoate + diphosphate [RHEA:44504]
Member: 3-demethoxyubiquinol 3-hydroxylase (EC 1.14.99.60). Genes: COQ7 (LAMI_0E14048G, A0A1G4JR94)
  a 5-methoxy-2-methyl-3-(all-trans-polyprenyl)benzene-1,4-diol + AH2 + O2 = a 3-demethylubiquinol + A + H2O [RHEA:50908]
Member: 4-hydroxy-3-methoxy-5-polyprenylbenzoate decarboxylase (EC 4.1.1.130). Genes: COQ4 (LAMI_0H19020G, A0A1G4KJS2)
  a 4-hydroxy-3-methoxy-5-(all-trans-polyprenyl)benzoate + H(+) = a 2-methoxy-6-(all-trans-polyprenyl)phenol + CO2 [RHEA:81179]
Member: 2-methoxy-6-polyprenylphenol 4-hydroxylase (EC 1.14.15.46); 4-hydroxy-3-polyprenylbenzoate 5-hydroxylase (EC 1.14.15.45). Genes: COQ6 (LAMI_0F02608G, A0A1G4JWR7)
  a 2-methoxy-6-(all-trans-polyprenyl)phenol + 2 reduced [2Fe-2S]-[ferredoxin] + O2 + 2 H(+) = a 2-methoxy-6-(all-trans-polyprenyl)benzene-1,4-diol + 2 oxidized [2Fe-2S]-[ferredoxin] + H2O [RHEA:81183]
  a 4-hydroxy-3-(all-trans-polyprenyl)benzoate + 2 reduced [2Fe-2S]-[ferredoxin] + O2 + 2 H(+) = a 3,4-dihydroxy-5-(all-trans-polyprenyl)benzoate + 2 oxidized [2Fe-2S]-[ferredoxin] + H2O [RHEA:81195]
Other members. Genes: LAMI_0E14774G (A0A1G4JRS5)

Pathway: ubiquinone biosynthesis (cofactor biosynthesis) in Lachancea mirantina.
